Subunit: H2BC26
Organism: Homo sapiens

Predicted complexes listed under this subunit:
1. RBP1, H2BC26 [hu.MAP3]
2. RBP1, H2BC26, H2BC13, CFDP1 [hu.MAP3]
3. RBP1, ARID5B, GON4L, MIER3, H2BC26 [hu.MAP3]
4. LZTS3, RBP1, H2BC26, H2BC13, CFDP1 [hu.MAP3]
5. RBP1, ARID5B, GON4L, MIER3, H2BC26, BAHD1 [hu.MAP3]
6. CCP110, CALM3 x2, H2BC26, AKAP9, SLTM [Compleat, NetworkBlast]
7. PPEF2, CCP110, CALM3 x2, CEP97, H2BC26, AKAP9 [Compleat, NetworkBlast]
8. RBP1, ARID5B, GON4L, C16orf87, MIER3, MIER1, H2BC26, BAHD1, CDYL [hu.MAP3]
9. TAF4, TBP, TAF1, BRD2, TAF6, TAF10, TAF5, TAF13, TAF11, TAF7, TAF12, TAF9, TAF2, TAF8, H2BC26 [Compleat, NetworkBlast]
10. TAF4, TBP, TAF1, TAF6, TAF10, TAF5, TAF13, TAF11, TAF12, TAF9, TAF7L, TAF2, TAF8, TAF1L, H2BC26 [Compleat, NetworkBlast]